Organism: Caenorhabditis elegans

Inferred computationally, by protein orthology, from the curated human pathway; names of forms and residue numbers follow that pathway's proteins.

Steps (the source gives no order):

1. Transport of Extracellular Glucose to the Cytosol by GLUT1 and GLUT2
Glc [extracellular region] → Glc [cytosol]
Catalysed by: GLUT1,2 [plasma membrane], D-glucose transmembrane transporter activity
Where:
  Glc = D-glucopyranose
  GLUT1,2 = any of GLUT1 / SLC2A1 tetramer, GLUT2 / SLC2A2 tetramer
  GLUT1 / SLC2A1 tetramer = complex of 4 SLC2A1 (fdgt-1)
  GLUT2 / SLC2A2 tetramer = complex of 4 Homologues of SLC2A2
  Homologues of SLC2A2 = any of fdgt-2, SLC2A2 (C35A11.4), SLC2A2 (R09B5.11), SLC2A2 (fdgt-1), SLC2A2 (Y37A1A.3), SLC2A2 (C03B1.7), SLC2A2 (F13B12.2), SLC2A2 (F53H8.3), SLC2A2 (K09C4.5), SLC2A2 (K09C4.4), SLC2A2 (K09C4.1), slcf-2, SLC2A2 (ZK829.9), SLC2A2 (F11D5.7), SLC2A2 (C03B1.13), SLC2A2 (F48E3.2), SLC2A2 (F11D5.5), SLC2A2 (Y61A9LA.1), SLC2A2 (Y39B6A.41), SLC2A2 (Y39E4B.5), SLC2A2 (K08H10.6), SLC2A2 (K08F9.1)
References, PMID: 7589840, 9751501, 8987985, 7593639, 17380317, 8027028, 11780755, 8457197, 7929812

2. Calcium Influx through Voltage-gated Calcium Channels
Ca2+ [extracellular region] → Ca2+ [cytosol]
Catalysed by: Voltage-gated Calcium Channels (pancreatic beta cell) [plasma membrane], voltage-gated calcium channel activity
Where:
  Voltage-gated Calcium Channels (pancreatic beta cell) = any of Voltage-gated Calcium Channel, L-type 1.2, Voltage-gated Calcium Channel, L-type, 1.3, Voltage-gated Calcium Channel, P,Q-type 2.1, Voltage-gated Calcium Channel, R-type 2.3
  Voltage-gated Calcium Channel, L-type 1.2 = complex of CACNA1C (egl-19), Homologues of CACNA2D2(19-1150), Beta Subunit of Voltage-dependent Calcium Channel (pancreatic beta cell)
  Homologues of CACNA2D2(19-1150) = any of tag-180(19-1150), unc-36(19-1150)
  Beta Subunit of Voltage-dependent Calcium Channel (pancreatic beta cell) = any of Homologues of CACNB2, Homologues of CACNB3
  Homologues of CACNB2 = any of ccb-2, ccb-1
  Homologues of CACNB3 = any of ccb-2, ccb-1
  Voltage-gated Calcium Channel, L-type, 1.3 = complex of Homologues of CACNA2D2(19-1150), Beta Subunit of Voltage-dependent Calcium Channel (pancreatic beta cell), CACNA1D (egl-19)
  Voltage-gated Calcium Channel, P,Q-type 2.1 = complex of Homologues of CACNA2D2(19-1150), Beta Subunit of Voltage-dependent Calcium Channel (pancreatic beta cell), CACNA1A (unc-2)
  Voltage-gated Calcium Channel, R-type 2.3 = complex of Homologues of CACNA2D2(19-1150), CACNA1E (unc-2), Beta Subunit of Voltage-dependent Calcium Channel (pancreatic beta cell)
References, PMID: 1309948, 15000528, 15585596, 10424882, 11815463, 11815460, 15504896, 16868246, 17660294, 11815462, 16513675
Follows, from another pathway: Potassium voltage-gated channels close in reponse to PKA

Genes (sub-pathways included) (53): C03B1.13, C03B1.7, C35A11.4, F11D5.5, F11D5.7, F13B12.2, F48E3.2, F53H8.3, K08F9.1, K08H10.6, K09C4.1, K09C4.4, K09C4.5, R09B5.11, Y37A1A.3, Y39B6A.41, Y39E4B.5, Y61A9LA.1, ZK829.9, acs-17, acs-4, acy-4, ccb-1, ccb-2, egl-19, egl-36, epac-1, exp-2, fdgt-1, fdgt-2, gpa-16, gpa-5, gpb-1, gpb-2, gpc-1, gpc-2, itr-1, kin-1, kvs-1, kvs-2, kvs-3, kvs-4, kvs-5, pkc-2, rap-1, ser-2, shw-1, shw-3, slcf-2, tag-180, tyra-2, unc-2, unc-36

These steps make up the pathway: Regulation of insulin secretion
Reactome R-CEL-422356; GO: regulation of insulin secretion (GO:0050796)

Part of: Integration of energy metabolism
Child pathways:
- Adrenaline,noradrenaline inhibits insulin secretion
- Acetylcholine regulates insulin secretion
- Free fatty acids regulate insulin secretion
- Glucagon-like Peptide-1 (GLP1) regulates insulin secretion

References, PMID: 16556766, 16321791, 11815463, 18200017, 11078440